Lipid metabolism > sphingolipid biosynthesis > ketosphinganine reductase (TSC10)
Trochodendron aralioides, MapMan bin assignment (PLAZA 5.0)

Identifier: 5.4.3
Parent bin: Lipid metabolism > sphingolipid biosynthesis

Genes assigned to this bin (2):
- TAR362G0648
- TAR633G2542
